Cell cycle organisation > mitosis and meiosis > meiotic recombination > meiotic crossover > FANCM-MHF DNA remodeling complex > DNA translocase component FANCM
Lupinus albus, MapMan bin assignment (PLAZA 5.0)

Identifier: 13.3.5.5.4.1
Parent bin: Cell cycle organisation > mitosis and meiosis > meiotic recombination > meiotic crossover > FANCM-MHF DNA remodeling complex

Genes assigned to this bin (1):
- Lalb_Chr01g0000031
